Glycine and Serine Metabolism in Brachymonas chironomi DSM 19884
Subsystem of EMBL GEMs Brachymonas chironomi DSM 19884, a genome-scale metabolic model of Brachymonas chironomi DSM 19884. It holds 9 reactions and 11 genes.
The model file names no subsystems; reactions are grouped by the subsystem or pathway that their identifiers have in BiGG, VMH, KEGG or MetaCyc, so a group may be only a fragment of its pathway.

1. D-serine dehydrogenase
   NADP+ + D-Serine <-> 2-Aminomalonate semialdehyde + H+ + NADPH  (cytosol)
   Genes: WP_018714808.1

2. L-serine dehydrogenase, EC 1.1.1.276
   NADP+ + L-Serine <-> 2-Aminomalonate semialdehyde + H+ + NADPH  (cytosol)
   Genes: WP_018714683.1 or WP_018714808.1

3. Glycerate kinase, EC 2.7.1.31
   ATP + (R)-Glycerate -> D-Glycerate 2-phosphate + ADP + H+  (cytosol)
   Genes: WP_018715274.1

4. Phosphoglycerate dehydrogenase, EC 1.1.1.95
   3-Phospho-D-glycerate + NAD+ -> 3-Phosphohydroxypyruvate + H+ + NADH  (cytosol)
   Genes: WP_018714357.1

5. Phosphoserine transaminase, EC 2.6.1.52
   3-Phosphohydroxypyruvate + L-Glutamate -> 2-Oxoglutarate + O-Phospho-L-serine  (cytosol)
   Genes: WP_026320418.1

6. Phosphoserine phosphatase (L-serine), EC 3.1.3.3
   H2O + O-Phospho-L-serine -> Phosphate + L-Serine  (cytosol)
   Genes: WP_018714231.1 or WP_018715185.1

7. Glycine hydroxymethyltransferase, reversible, EC 2.1.2.1
   L-Serine + 5,6,7,8-Tetrahydrofolate <-> Glycine + H2O + 5,10-Methylenetetrahydrofolate  (cytosol)
   Genes: WP_018715027.1

8. L-serine deaminase, EC 4.3.1.19
   L-Serine -> Ammonium + Pyruvate  (cytosol)
   Genes: WP_018714385.1 or WP_018715154.1 or WP_018715260.1

9. L-threonine dehydrogenase, EC 1.1.1.103
   NAD+ + L-Threonine -> L-2-Amino-3-oxobutanoate + H+ + NADH  (cytosol)

Genes: WP_018714808.1, WP_018715027.1, WP_018715274.1, WP_018714683.1, WP_018714357.1, WP_026320418.1, WP_018714231.1, WP_018715185.1, WP_018714385.1, WP_018715154.1, WP_018715260.1